L-alanine degradation via dehydrogenase pathway in Vallitalea pronyensis

Class: Amino-acid degradation. Proteins placed by automatic annotation (unreviewed entries).

Sub-pathway: NH(3) and pyruvate from L-alanine
Step 1 of 1: alanine dehydrogenase (EC 1.4.1.1). Genes: ald (HZI73_12920, A0A8J8MKF9)
  L-alanine + NAD(+) + H2O = pyruvate + NH4(+) + NADH + H(+) [RHEA:18405]
